CDP-diacylglycerol biosynthesis in Fictibacillus phosphorivorans

Class: Phospholipid metabolism. Proteins placed by automatic annotation (unreviewed entries).

Sub-pathway: CDP-diacylglycerol from sn-glycerol 3-phosphate
Step 3 of 3: phosphatidate cytidylyltransferase (EC 2.7.7.41). Genes: AWM68_05860 (A0A163QXR0)
  a 1,2-diacyl-sn-glycero-3-phosphate + CTP + H(+) = a CDP-1,2-diacyl-sn-glycerol + diphosphate [RHEA:16229]
